MapMan bin: Solute transport > carrier-mediated transport > APC superfamily > APC family
Species: Micromonas commoda
Database: MapMan bin assignment (PLAZA 5.0)
Identifier: 24.2.3.5
Parent bin: Solute transport > carrier-mediated transport > APC superfamily
Child terms with annotated genes: Solute transport > carrier-mediated transport > APC superfamily > APC family > cationic amino acid transporter (CAT) (2)

Solute transport > carrier-mediated transport > APC superfamily > APC family > cationic amino acid transporter (CAT) (2):
- MCO06G133
- MCO06G217
